# Photosynthesis > photophosphorylation > photosystem II > LHC-II complex > component LHCb6

Organism: Magnolia biondii
Source: MapMan bin assignment (PLAZA 5.0)

Genes assigned to this bin (1):
- MBI15_g00879_MAGBIO

Identifier: 1.1.1.1.4
Parent bin: Photosynthesis > photophosphorylation > photosystem II > LHC-II complex
